Galactose metabolism in Bacteroides coprosuis DSM 18011
Subsystem of AGORA2 Bacteroides coprosuis DSM 18011, a genome-scale metabolic model of Bacteroides coprosuis DSM 18011, version 2.01. It holds 4 reactions and 7 genes.

reaction | equation | compartment | EC | gene rule | PMID
UTP-Glucose-1-Phosphate Uridylyltransferase | D-Glucose 1-phosphate + H+ + UTP <-> Diphosphate + UDPglucose | cytosol | 2.7.7.9 | - | -
UDPglucose 4-Epimerase | UDPglucose <-> UDP-D-galactose(2-) | cytosol | 5.1.3.2 | BCOP_RS09980 or BCOP_RS07015 | -
b-galactosidase | H2O + Lactose -> D-Galactose + D-glucose | cytosol | 3.2.1.23 | BCOP_RS06315 or BCOP_RS04055 or BCOP_RS04015 or BCOP_RS11310 | -
Galactokinase | ATP + D-Galactose -> ADP + D-galactopyranose 1-phosphate + H+ | cytosol | 2.7.1.6 | BCOP_RS11105 | -